# Amino sugar and nucleotide sugar metabolism - Prevotella fusca
KEGG pathway pfus00520
Organism: Prevotella fusca (Prokaryotes > Bacteria > Bacteroidota > Prevotella)
Genes are placed on KEGG's reference pathway by orthology. The organism may not use every step.
Class: Metabolism > Glycan biosynthesis and metabolism

[GDP-Man biosynthesis, Fru-6P => GDP-Man (module M01000, complete in this genome)]
1. D-Fructose 6-phosphate <=> D-Mannose 6-phosphate. D-Mannose 6-phosphate <=> D-Fructose 6-phosphate (R00772, EC 5.3.1.8). Catalysed by mannose-6-phosphate isomerase: ADJ77_04200.
2. D-Mannose 6-phosphate <=> D-Mannose 1-phosphate (R01818, EC 5.4.2.8). Catalysed by phosphomannomutase: ADJ77_02010.
3. D-Mannose 1-phosphate <=> GDP-mannose. GTP + D-Mannose 1-phosphate <=> Diphosphate + GDP-mannose (R00885, EC 2.7.7.13). Catalysed by mannose-1-phosphate guanylyltransferase: ADJ77_07105, ADJ77_08320.

[UDP-Galf biosynthesis, UDP-Glc => UDP-Galf (module M01004, complete in this genome)]
1. UDP-glucose <=> UDP-alpha-D-galactose (R00291, EC 5.1.3.2). Catalysed by UDP-glucose 4-epimerase: ADJ77_09485.
2. UDP-alpha-D-galactose <=> UDP-alpha-D-galactofuranose (R00505, EC 5.4.99.9). Catalysed by UDP-galactopyranose mutase: ADJ77_02755.

[UDP-Glc biosynthesis, Glc => UDP-Glc (module M00549, partly present)]
1. alpha-D-Glucose => alpha-D-Glucose 6-phosphate. ATP + alpha-D-Glucose <=> ADP + alpha-D-Glucose 6-phosphate (R01786, EC 2.7.1.2). Catalysed by glucokinase: ADJ77_02720.
2. alpha-D-Glucose 6-phosphate <=> D-Glucose 1-phosphate. D-Glucose 1-phosphate <=> alpha-D-Glucose 6-phosphate (R00959, EC 5.4.2.2). Catalysed by phosphoglucomutase: ADJ77_09895.
3. D-Glucose 1-phosphate <=> UDP-glucose. Reaction R00289. No gene is listed for this step.

[UDP-Xyl/L-Ara biosynthesis, UDP-Glc => UDP-Xyl => UDP-L-Ala (module M00997, partly present)]
1. UDP-glucose => UDP-glucuronate. UDP-glucose + H2O + 2 NAD+ <=> UDP-glucuronate + 2 NADH + 2 H+ (R00286, EC 1.1.1.22). Catalysed by UDPglucose 6-dehydrogenase: ADJ77_01960.
2. UDP-glucuronate => UDP-D-xylose. UDP-glucuronate <=> UDP-D-xylose + CO2 (R01384, EC 4.1.1.35). Catalysed by UDP-glucuronate decarboxylase: ADJ77_05215.
3. UDP-D-xylose <=> UDP-L-arabinose. Reaction R01473. No gene is listed for this step.

[UDP-MurNAc biosynthesis, anhMurNAc => UDP-MurNAc (module M00996, partly present)]
1. 1,6-Anhydro-N-acetyl-beta-muramate => N-Acetylmuramic acid 6-phosphate. Reaction R12755. No gene is listed for this step.
2. N-Acetylmuramic acid 6-phosphate => N-Acetylmuramate. Reaction R11785. No gene is listed for this step.
3. N-Acetylmuramate => N-Acetylmuramic acid alpha-1-phosphate. N-Acetylmuramate + ATP <=> N-Acetylmuramic acid alpha-1-phosphate + ADP (R11024, EC 2.7.1.221). Catalysed by N-acetylmuramate 1-kinase: ADJ77_02985.
4. N-Acetylmuramic acid alpha-1-phosphate => UDP-N-acetylmuramate. N-Acetylmuramic acid alpha-1-phosphate + UTP <=> UDP-N-acetylmuramate + Diphosphate (R11025, EC 2.7.7.99). Catalysed by N-acetyl-alpha-D-muramate 1-phosphate uridylyltransferase: ADJ77_02115.

[Further reactions]
* UDP-N-acetyl-alpha-D-glucosamine => UDP-N-acetyl-3-(1-carboxyvinyl)-D-glucosamine. Phosphoenolpyruvate + UDP-N-acetyl-alpha-D-glucosamine <=> UDP-N-acetyl-3-(1-carboxyvinyl)-D-glucosamine + Orthophosphate (R00660, EC 2.5.1.7). Catalysed by UDP-N-acetylglucosamine 1-carboxyvinyltransferase: ADJ77_05135.
* UDP-N-acetyl-3-(1-carboxyvinyl)-D-glucosamine => UDP-N-acetylmuramate. UDP-N-acetylmuramate + NAD+ <=> UDP-N-acetyl-3-(1-carboxyvinyl)-D-glucosamine + NADH + H+ (R03191, EC 1.3.1.98). Catalysed by UDP-N-acetylmuramate dehydrogenase: ADJ77_07825.
* UDP-N-acetyl-3-(1-carboxyvinyl)-D-glucosamine => UDP-N-acetylmuramate. UDP-N-acetylmuramate + NADP+ <=> UDP-N-acetyl-3-(1-carboxyvinyl)-D-glucosamine + NADPH + H+ (R03192, EC 1.3.1.98). Catalysed by UDP-N-acetylmuramate dehydrogenase: ADJ77_07825.
* alpha-D-Galactose => alpha-D-Galactose 1-phosphate. ATP + alpha-D-Galactose <=> ADP + alpha-D-Galactose 1-phosphate (R01092, EC 2.7.1.6). Catalysed by galactokinase: ADJ77_07865.
* D-Glucosamine 6-phosphate => D-Fructose 6-phosphate. D-Glucosamine 6-phosphate + H2O <=> D-Fructose 6-phosphate + Ammonia (R00765, EC 3.5.99.6). Catalysed by glucosamine-6-phosphate deaminase: ADJ77_07965, nagB (ADJ77_07970).
* UDP-N-acetyl-alpha-D-glucosamine <=> UDP-N-acetyl-D-mannosamine (R00420, EC 5.1.3.14). Catalysed by UDP-N-acetylglucosamine 2-epimerase (non-hydrolysing): ADJ77_10485, ADJ77_03765.
* N-Acetyl-D-glucosamine <=> N-Acetyl-D-mannosamine (R01207, EC 5.1.3.8). Catalysed by N-acylglucosamine 2-epimerase: ADJ77_02290.
* N-Acetyl-D-glucosamine => N-Acetyl-alpha-D-glucosamine 1-phosphate. N-Acetyl-D-glucosamine + ATP <=> N-Acetyl-alpha-D-glucosamine 1-phosphate + ADP (R08968, EC 2.7.1.162, 2.7.1.-). Catalysed by N-acetylmuramate 1-kinase: ADJ77_02985.
* Chitobiose => N-Acetyl-D-glucosamine. Chitobiose + H2O <=> 2 N-Acetyl-D-glucosamine (R00022, EC 3.2.1.52). Catalysed by hexosaminidase: ADJ77_10345, ADJ77_04110, ADJ77_12825.
* alpha-D-Glucose 6-phosphate <=> beta-D-Fructose 6-phosphate (R02740, EC 5.3.1.9). Catalysed by glucose-6-phosphate isomerase: ADJ77_01250.
* alpha-D-Glucose 6-phosphate <=> D-Fructose 6-phosphate (R13199, EC 5.3.1.9). Catalysed by glucose-6-phosphate isomerase: ADJ77_01250.
* UDP-L-arabinose <=> UDP-L-arabinofuranose (R09009, EC 5.4.99.9). Catalysed by UDP-galactopyranose mutase: ADJ77_02755.
* GDP-L-fucose <=> GDP-4-dehydro-6-deoxy-D-mannose. GDP-L-fucose + NADP+ <=> GDP-4-dehydro-6-deoxy-D-mannose + NADPH + H+ (R05692, EC 1.1.1.271). Catalysed by GDP-L-fucose synthase: ADJ77_09370.
* D-Fructose => D-Fructose 6-phosphate. ATP + D-Fructose <=> ADP + D-Fructose 6-phosphate (R00760, EC 2.7.1.4). Catalysed by fructokinase: ADJ77_05775, ADJ77_05985.

[Other genes on the map]
* ADJ77_09650: N-acetylneuraminate lyase [K01639; EC 4.1.3.3]
* ADJ77_02775: UDP-N-acetyl-D-galactosamine dehydrogenase [K02474; EC 1.1.1.136, 1.1.1.-]
* ADJ77_09375: GDP-D-mannose dehydratase [K01711; EC 4.2.1.47]

[Modules complete in this genome]
* UDP-Galf biosynthesis, UDP-Glc => UDP-Galf (M01004)
* GDP-Man biosynthesis, Fru-6P => GDP-Man (M01000)
